EMBL GEMs Flavobacterium granuli DSM 19729: Folate Metabolism
Organism: Flavobacterium granuli DSM 19729
12 reactions and 8 genes.
The model file names no subsystems; reactions are grouped by the subsystem or pathway that their identifiers have in BiGG, VMH, KEGG or MetaCyc, so a group may be only a fragment of its pathway.

- 2-Amino-4-hydroxy-6-(erythro-1,2,3-trihydroxypropyl)dihydropteridine triphosphate + 3 H2O → Dihydroneopterin + 2 H+ + 3 Phosphate in the cytosol. Alkaline phosphatase  Dihydroneopterin (EC 3.1.3.1), encoded by WP_072939414.1.
- 7,8-Dihydrofolate + NADP+ ⇌ NADPH + Folate in the cytosol. Dihydrofolate reductase, encoded by WP_072943650.1.
- Glycolaldehyde + H2O + NAD+ → Glycolate + 2 H+ + NADH in the cytosol. Glycolaldehyde dehydrogenase (EC 1.2.1.21), encoded by WP_072944789.1.
- ATP + 2 Amino 4 hydroxy 6 hydroxymethyl 7 8 dihydropteridine → AMP + H+ + 2 Amino 4 hydroxy 6 hydroxymethyl 7 8 dihydropteridine diphosphate in the cytosol. 2-amino-4-hydroxy-6-hydroxymethyldihydropteridine diphosphokinase, no gene assigned.
- 4-Aminobenzoate + 2 Amino 4 hydroxy 6 hydroxymethyl 7 8 dihydropteridine diphosphate → Dihydropteroate + Diphosphate in the cytosol. Dihydropteroate synthase (EC 2.5.1.15), encoded by WP_072944720.1.
- 5,10-Methylenetetrahydrofolate + NADP+ ⇌ 5,10-Methenyltetrahydrofolate + NADPH in the cytosol. Methylenetetrahydrofolate dehydrogenase (NADP) (EC 1.5.1.5), encoded by WP_072939570.1.
- H2O + 5,10-Methenyltetrahydrofolate ⇌ 10-Formyltetrahydrofolate + H+ in the cytosol. Methenyltetrahydrofolate cyclohydrolase (EC 3.5.4.9), encoded by WP_072939570.1.
- 10-Formyltetrahydrofolate + H2O → Formate + H+ + 5,6,7,8-Tetrahydrofolate in the cytosol. Formyltetrahydrofolate deformylase (EC 3.5.1.10), encoded by WP_072938497.1.
- ATP + Formate + 5,6,7,8-Tetrahydrofolate → 10-Formyltetrahydrofolate + ADP + Phosphate in the cytosol. Formate-tetrahydrofolate ligase (EC 6.3.4.3), encoded by WP_072939570.1.
- H2O + 5,10-Methenyltetrahydrofolate → 5-Formyltetrahydrofolate + H+ in the cytosol. Tetrahydrofolate aminomethyltransferase (EC 2.1.2.10), encoded by WP_072946002.1.
- 5-Formyltetrahydrofolate + H+ → H2O + 5,10-Methenyltetrahydrofolate in the cytosol. Aminomethyltransferase (EC 2.1.2.10), encoded by WP_072940780.1.
- 5-Formyltetrahydrofolate + ATP → ADP + 5,10-Methenyltetrahydrofolate + Phosphate in the cytosol. 5 formethyltetrahydrofolate cyclo ligase (EC 6.3.3.2), encoded by WP_072940780.1.